D-alanine biosynthesis in Extensimonas vulgaris

Class: Amino-acid biosynthesis. Proteins placed by automatic annotation (unreviewed entries).

Sub-pathway: D-alanine from L-alanine
Step 1 of 1: alanine racemase (EC 5.1.1.1). Genes: DFR45_10614 (A0A369ALF7)
  L-alanine = D-alanine [RHEA:20249]
